A KEGG organism pathway
Organism: Streptococcus pseudoporcinus (Prokaryotes > Bacteria > Bacilli > Streptococcus)
Projected from a reference pathway through KEGG orthologs, so not all of it need apply to this organism.

Genes:
ddlA (NCTC13786_00672): D-alanine--D-alanine ligase [K01921; EC 6.3.2.4]
alr (NCTC13786_01508): alanine racemase [K01775; EC 5.1.1.1]
murF (NCTC13786_00671): UDP-N-acetylmuramoyl-tripeptide--D-alanyl-D-alanine ligase [K01929; EC 6.3.2.10]
mraY (NCTC13786_01615): phospho-N-acetylmuramoyl-pentapeptide-transferase [K01000; EC 2.7.8.13]
murG (NCTC13786_00708): UDP diphospho-muramoyl pentapeptide beta-N acetylglucosaminyl transferase [K02563; EC 2.4.1.227]
NCTC13786_01531: D-alanyl-D-alanine carboxypeptidase [K07260; EC 3.4.17.14]

This pathway is Vancomycin resistance - Streptococcus pseudoporcinus.
KEGG pathway spsu01502
Class: Human Diseases > Drug resistance: antimicrobial

Vancomycin (VCM) is a glycopeptide antibiotic agent that inhibits the synthesis of peptidolgycan in the production of bacterial cell walls. It is active in most Gram-positive bacteria and acts by binding to the D-Ala-D-Ala C-terminus of pentapeptide, thus blocking the addition of subunits to the peptidoglycan backbone. The resistance to VCM was first described among enterococci in the late 1980s in Europe. Subsequently, vancomycin-resistant enteococci (VRE) have been observed in many countries. The genes encoding resistance are carried on plasmids that can tranfer themselves from cell to cell and on tranponsons that can jump from plamids to the chromosome. Up to now, at least six resistance operon types are characterized, namely VanA, VanB, VanC, VanD, VanE and VanG. The VanA and VanB operons are detected on plasmids or in the chromosome, whereas the rest are found in the chromosome. In addition, Streptomyces, which is non-pathogenic, non-glycopeptide-producing actinomycete, also shows high-level resistance to VCM. In Streptomyces, novel genes (vanK and vanJ) are characterized with no counterparts found in the resistance clusters of pathogenic bacteria. The expression of vancomycin resistance pathway is induced by the VanS-VanR two component system, and D-Ala-D-Lac or D-Ala-D-Ser dipsipeptides are formed in place of D-Ala-D-Ala dipeptide. Thus, VCM cannot bind to pentadepsipeptide[D-Lac] or pentadepsipeptide[D-Ser]. The D-Ala-D-Lac variation shows high levels of resistance to VCM, especially in VanA type, wheras the D-Ala-D-Ser variation shows low levels of resistance. The modified pepidoglycan can interact with cross-linking enzymes (PBPs), thus cell wall is successfully formed.
